Tetrahydrofolate biosynthesis in Leptospira biflexa serovar Patoc strain 'Patoc 1 (Paris)'

Class: Cofactor biosynthesis. Proteins placed by automatic annotation (unreviewed entries).

Sub-pathway: 7,8-dihydrofolate from 2-amino-4-hydroxy-6-hydroxymethyl-7,8-dihydropteridine diphosphate and 4-aminobenzoate
Step 1 of 2: dihydropteroate synthase (EC 2.5.1.15). Genes: sulI (LEPBI_I3239, B0SQQ7)
  (7,8-dihydropterin-6-yl)methyl diphosphate + 4-aminobenzoate = 7,8-dihydropteroate + diphosphate [RHEA:19949]

Not placed at a step:
Other members. Genes: folK (LEPBI_I0270, B0STK0)
